7,8-dihydroneopterin triphosphate biosynthesis in Tersicoccus phoenicis

Class: Cofactor biosynthesis. Proteins placed by automatic annotation (unreviewed entries).

Sub-pathway: 7,8-dihydroneopterin triphosphate from GTP
Step 1 of 1: GTP cyclohydrolase I (EC 3.5.4.16). Genes: folE (BKD30_05955, A0A1R1LDB0)
  GTP + H2O = 7,8-dihydroneopterin 3'-triphosphate + formate + H(+) [RHEA:17473]
